A KEGG organism pathway
Organism: Croceicoccus marinus (Prokaryotes > Bacteria > Alphaproteobacteria > Croceicoccus)
Derived from the reference map by orthology, which does not show that the pathway is active here.

Reactions:
  L-Asparaginyl-tRNA(Asn) => L-Aspartyl-tRNA(Asn). L-Asparaginyl-tRNA(Asn) + L-Glutamate + Orthophosphate + ADP <=> L-Aspartyl-tRNA(Asn) + L-Glutamine + ATP + H2O (R04212, EC 6.3.5.6). Catalysed by aspartyl-tRNA(Asn)/glutamyl-tRNA(Gln) amidotransferase subunit A: gatA (A9D14_02565); aspartyl-tRNA(Asn)/glutamyl-tRNA(Gln) amidotransferase subunit B: gatB (A9D14_02575).
  Glutaminyl-tRNA => L-Glutamyl-tRNA(Gln). Glutaminyl-tRNA + L-Glutamate + Orthophosphate + ADP <=> L-Glutamyl-tRNA(Gln) + L-Glutamine + ATP + H2O (R03905, EC 6.3.5.7). Catalysed by aspartyl-tRNA(Asn)/glutamyl-tRNA(Gln) amidotransferase subunit A: gatA; aspartyl-tRNA(Asn)/glutamyl-tRNA(Gln) amidotransferase subunit B: gatB.
  L-Glutamate => L-Glutamyl-tRNA(Glu). tRNA(Glu) + L-Glutamate + ATP <=> L-Glutamyl-tRNA(Glu) + Diphosphate + AMP (R05578, EC 6.1.1.17). Catalysed by glutamyl-tRNA synthetase: A9D14_05405, A9D14_11775.

Other genes on the map:
  A9D14_03390: tRNA-Ala [K14218]
  A9D14_05555: tRNA-Ala [K14218]
  A9D14_08860: tRNA-Ala [K14218]
  A9D14_13115: tRNA-Ala [K14218]
  A9D14_03645: tRNA-Arg [K14219]
  A9D14_04545: tRNA-Arg [K14219]
  A9D14_09730: tRNA-Arg [K14219]
  A9D14_13150: tRNA-Arg [K14219]
  A9D14_04875: tRNA-Asn [K14220]
  A9D14_05035: tRNA-Asp [K14221]
  A9D14_10785: tRNA-Cys [K14222]
  A9D14_00230: tRNA-Gln [K14223]
  A9D14_05675: tRNA-Gln [K14223]
  A9D14_04360: tRNA-Glu [K14224]
  A9D14_04365: tRNA-Glu [K14224]
  A9D14_02750: tRNA-Gly [K14225]
  A9D14_02975: tRNA-Gly [K14225]
  A9D14_11735: tRNA-Gly [K14225]
  A9D14_08085: tRNA-His [K14226]
  A9D14_03385: tRNA-Ile [K14227]
  A9D14_13120: tRNA-Ile [K14227]
  A9D14_01370: tRNA-Leu [K14228]
  A9D14_01895: tRNA-Leu [K14228]
  A9D14_05895: tRNA-Leu [K14228]
  A9D14_11240: tRNA-Leu [K14228]
  A9D14_12850: tRNA-Leu [K14228]
  A9D14_00575: tRNA-Lys [K14229]
  A9D14_06325: tRNA-Lys [K14229]
  A9D14_03405: tRNA-Met [K14230]
  A9D14_07955: tRNA-Met [K14230]
  A9D14_09800: tRNA-Met [K14230]
  A9D14_13100: tRNA-Met [K14230]
  A9D14_08640: tRNA-Phe [K14231]
  A9D14_05025: tRNA-Pro [K14232]
  A9D14_08580: tRNA-Pro [K14232]
  A9D14_09805: tRNA-Pro [K14232]
  A9D14_03250: tRNA-Ser [K14233]
  A9D14_06545: tRNA-Ser [K14233]
  A9D14_07355: tRNA-Ser [K14233]
  A9D14_08370: tRNA-Ser [K14233]
  A9D14_08780: tRNA-Thr [K14234]
  A9D14_10780: tRNA-Thr [K14234]
  A9D14_11980: tRNA-Thr [K14234]
  A9D14_01280: tRNA-Trp [K14235]
  A9D14_04635: tRNA-Tyr [K14236]
  A9D14_01650: tRNA-Val [K14237]
  A9D14_04410: tRNA-Val [K14237]
  A9D14_09120: tRNA-Val [K14237]
  A9D14_02560: asparaginyl/glutamyl-tRNA amidotransferase subunit

Name of this pathway: Aminoacyl-tRNA biosynthesis - Croceicoccus marinus
KEGG pathway cman00970
Class: Genetic Information Processing > Translation
